Organism: Promerops cafer. Proteins placed by automatic annotation (unreviewed entries).

Member: NADP-retinol dehydrogenase (EC 1.1.1.300). Genes: Rdh10 (PROCAF_R04751, A0A7K6XEX0)
  all-trans-retinol + NADP(+) = all-trans-retinal + NADPH + H(+) [RHEA:25033]

Pathway: retinol metabolism (cofactor metabolism) in Promerops cafer.
